One subsystem of EMBL GEMs Phaeodactylibacter xiamenensis KD52, a genome-scale metabolic model of Phaeodactylibacter xiamenensis KD52: 3 reactions and 1 gene.
The model file names no subsystems; reactions are grouped by the subsystem or pathway that their identifiers have in BiGG, VMH, KEGG or MetaCyc, so a group may be only a fragment of its pathway.

- 2 Fe3+ [extracellular space] + Ubiquinol [cytosol] => 2 Fe2+ [extracellular space] + 2 H+ [extracellular space] + Ubiquinone [cytosol]. Quinon:iron(III) oxidoreductase, no gene assigned.
- 2 Flavodoxin reduced + H+ + Nicotinamide adenine dinucleotide - reduced + 2 Nicotinamide adenine dinucleotide phosphate <=> 2 Flavodoxin semi oxidized + Nicotinamide adenine dinucleotide + 2 Nicotinamide adenine dinucleotide phosphate - reduced in the cytosol. Flavodoxin : nadp reductase, no gene assigned.
- 3 H+ [cytosol] + Nicotinamide adenine dinucleotide - reduced [cytosol] + Ubiquinone [cytosol] => Nicotinamide adenine dinucleotide [cytosol] + 2 H+ [extracellular space] + Ubiquinol [cytosol]. NADH dehydrogenase, encoded by WP_044227057.1.

Subsystem: Energy Metabolism